# CAPS
Organism: Homo sapiens

Predicted complexes listed under this subunit:
1. CD9, CD81, ACTG2, CAPS, IGSF8, SLC7A7 [hu.MAP3]
2. CD81, ACTG2, CAPS, DNAJC14, IGSF8, SLC7A7 [hu.MAP3]
3. CD81, ACTG2, CAPS, DNAJC14, ZC2HC1A, SLC7A7 [hu.MAP3]
4. CD9, ANTXR2, CD81, ACTG2, CAPS, IGSF8, SLC7A7 [hu.MAP3]
5. CD81, ACTG2, CAPS, DNAJC14, IGSF8, ZC2HC1A, SLC7A7 [hu.MAP3]
6. CD81, ACTG2, CAPS, DNAJC14, GDPD5, IGSF8, TRIM15, SLC7A7 [hu.MAP3]
7. ANTXR2, CD81, ACTG2, CAPS, DNAJC14, GDPD5, IGSF8, TRIM15, SLC7A7 [hu.MAP3]
8. CD81, ACTG2, CAPS, DNAJC14, GDPD5, IGSF8, ZC2HC1A, TRIM15, SLC7A7 [hu.MAP3]